Protoporphyrin-IX biosynthesis in Pseudonocardia sediminis

Class: Porphyrin-containing compound metabolism. Proteins placed by automatic annotation (unreviewed entries).

Sub-pathway: 5-aminolevulinate from L-glutamyl-tRNA(Glu)
Step 1 of 2: glutamyl-tRNA reductase (EC 1.2.1.70). Genes: hemA (EV383_5482, A0A4Q7V732)
  (S)-4-amino-5-oxopentanoate + tRNA(Glu) + NADP(+) = L-glutamyl-tRNA(Glu) + NADPH + H(+) [RHEA:12344]
Step 2 of 2: glutamate-1-semialdehyde 2,1-aminomutase (EC 5.4.3.8). Genes: hemL (EV383_5477, A0A4Q7V4Y0)
  (S)-4-amino-5-oxopentanoate = 5-aminolevulinate [RHEA:14265]

Sub-pathway: coproporphyrinogen-III from 5-aminolevulinate
Step 1 of 4: porphobilinogen synthase (EC 4.2.1.24). Genes: EV383_5479 (A0A4Q7V2E4)
  2 5-aminolevulinate = porphobilinogen + 2 H2O + H(+) [RHEA:24064]
Step 4 of 4: uroporphyrinogen decarboxylase (EC 4.1.1.37). Genes: hemE (EV383_2142, A0A4Q7UWB8)
  uroporphyrinogen III + 4 H(+) = coproporphyrinogen III + 4 CO2 [RHEA:19865]
